Fatty Acid Degradation in Novosphingobium malaysiense MUSC 273
Subsystem of EMBL GEMs Novosphingobium malaysiense MUSC 273, a genome-scale metabolic model of Novosphingobium malaysiense MUSC 273. It holds 3 reactions and 8 genes.
The model file names no subsystems; reactions are grouped by the subsystem or pathway that their identifiers have in BiGG, VMH, KEGG or MetaCyc, so a group may be only a fragment of its pathway.

1. Acyl-CoA dehydrogenase (butanoyl-CoA) (ACOAD1), EC 1.3.99.2
   Crotonoyl-CoA + H+ + NADH → Butanoyl-CoA + NAD+  (cytosol)
   Genes: WP_039278777.1 or WP_039284750.1 or WP_039289806.1 or WP_052223582.1

2. Acyl-CoA dehydrogenase (hexanoyl-CoA) (ACOAD2), EC 1.3.1.44
   H+ + Trans-Hex-2-enoyl-CoA + NADH → Hexanoyl-CoA (n-C6:0CoA) + NAD+  (cytosol)
   Genes: WP_039278160.1 or WP_039278777.1 or WP_039284750.1

3. Fatty acid  CoA ligase  tetradecanoate (FACOAL140)
   ATP + CoA + Tetradecanoate (n-C14:0) → AMP + Diphosphate + Tetradecanoyl-CoA (n-C14:0CoA)  (cytosol)
   Genes: WP_039279226.1 or WP_039286543.1 or WP_052223711.1

Genes: WP_039278777.1, WP_039284750.1, WP_039289806.1, WP_052223582.1, WP_039278160.1, WP_039279226.1, WP_039286543.1, WP_052223711.1